Carbohydrate-active enzymes of one genome, by CAZy family (locus or protein name [GenBank protein]).
Glycoside Hydrolases (GH) in 20 proteins; GlycosylTransferases (GT) in 29 proteins; Carbohydrate Esterases (CE) in 2 proteins; Carbohydrate-Binding Modules (CBM) in 13 proteins

GH1
  CL176_00990 [AXY24717.1]
GH2
  CL176_01925 [AXY24876.1]
  CL176_09385 [AXY26194.1]
GH4
  CL176_06735 [AXY25718.1]
GH13
  CL176_04915 (TreC) [AXY25395.1]
  CL176_12005 [AXY26664.1]
GH23
  CL176_10025 [AXY26305.1]
GH32
  CL176_06770 [AXY25724.1]
  CL176_06755 [AXY25722.1]
GH36
  CL176_09330 [AXY26185.1]
  CL176_09325 [AXY26184.1]
GH73
  CL176_02025 [AXY24896.1]
  CL176_01510 [AXY24798.1]
GH73+CBM50
  CL176_09545 (fragment) [AXY26222.1]
GH73+CBM50+CBM50+CBM50+CBM50
  CL176_04320 [AXY25282.1]
GH77
  CL176_10615 (MalQ) [AXY26407.1]
GH95
  CL176_02570 [AXY24997.1]
GT2
  CL176_11825 [AXY26634.1]
  CL176_04435 [AXY25304.1]
  CL176_01715 [AXY24836.1]
  CL176_10780 [AXY26438.1]
  CL176_04385 [AXY25295.1]
  CL176_04420 (fragment) [AXY25301.1]
  CL176_04410 (fragment) [AXY25299.1]
  CL176_04395 [AXY25297.1]
GT4
  CL176_04390 [AXY25296.1]
  CL176_06155 [AXY25611.1]
  CL176_09770 [AXY26259.1]
  CL176_06160 [AXY25612.1]
  CL176_04405 (fragment) [AXY25298.1]
  CL176_01695 [AXY24832.1]
  CL176_06675 [AXY25707.1]
  CL176_03335 [AXY25138.1]
  CL176_01660 [AXY26690.1]
GT5
  CL176_08380 [AXY26013.1]
GT8
  CL176_03825 [AXY25230.1]
  CL176_06670 (fragment) [AXY25706.1]
GT14
  CL176_04430 (fragment) [AXY25303.1]
GT28
  CL176_08150 (MurG) [AXY25971.1]
GT35
  CL176_08430 [AXY26023.1]
GT51
  CL176_07395 [AXY25834.1]
  CL176_08010 [AXY26751.1]
  CL176_08375 [AXY26756.1]
GT119
  CL176_06310 [AXY25640.1]
  CL176_03795 [AXY25224.1]
GT121
  CL176_11555 [AXY26582.1]
CE4
  CL176_04965 [AXY25402.1]
CE9
  CL176_10500 (NagA) [AXY26387.1]
CBM48+GH13
  CL176_08395 [AXY26016.1]
  CL176_10630 [AXY26410.1]
  CL176_01770 (PulA) [AXY24847.1]
CBM50
  CL176_04235 [AXY25267.1]
  CL176_07470 [AXY25849.1]
  CL176_10390 [AXY26368.1]
  CL176_00150 [AXY24564.1]
CBM50+CBM50
  CL176_05830 (fragment) [AXY25551.1]
CBM50+CBM50+CBM50+CBM50+CBM50+CBM50+CBM50
  CL176_00885 [AXY24697.1]
  CL176_03500 [AXY25171.1]
CBM50+CBM50+CBM50+CBM50+CBM50+CBM50+CBM50+CBM50+CBM50+CBM50+CBM50+CBM50+CBM50
  CL176_01110 [AXY24739.1]

Together, these records describe Suicoccus acidiformans ZY16052.